Polyketide sugar unit biosynthesis - Adhaeribacter radiodurans
KEGG pathway add00523
Organism: Adhaeribacter radiodurans (Prokaryotes > Bacteria > Bacteroidota > Adhaeribacter)
Derived from the reference map by orthology, which does not show that the pathway is active here.
Class: Metabolism > Metabolism of terpenoids and polyketides

dTDP-L-Rha biosynthesis, Glc-1P => dTDP-L-Rha (module M00793, complete in this genome):
1. D-Glucose 1-phosphate => dTDP-glucose. dTTP + D-Glucose 1-phosphate <=> Diphosphate + dTDP-glucose (R02328, EC 2.7.7.24). Catalysed by glucose-1-phosphate thymidylyltransferase: HUW48_20000, rfbA (HUW48_25905).
2. dTDP-glucose => dTDP-4-oxo-6-deoxy-D-glucose. dTDP-glucose <=> dTDP-4-oxo-6-deoxy-D-glucose + H2O (R06513, EC 4.2.1.46). Catalysed by dTDP-glucose 4,6-dehydratase: HUW48_21420, rfbB (HUW48_25895).
3. dTDP-4-oxo-6-deoxy-D-glucose <=> dTDP-4-dehydro-beta-L-rhamnose (R06514, EC 5.1.3.13). Catalysed by dTDP-4-dehydrorhamnose 3,5-epimerase: rfbC (HUW48_22375).
4. dTDP-4-dehydro-beta-L-rhamnose => dTDP-L-rhamnose. dTDP-L-rhamnose + NADP+ <=> dTDP-4-dehydro-beta-L-rhamnose + NADPH + H+ (R02777, EC 1.1.1.133). Catalysed by dTDP-4-dehydrorhamnose reductase: HUW48_05165.

Further reactions:
dTDP-6-deoxy-beta-L-talose <=> dTDP-L-rhamnose (R10279, EC 5.1.3.25). Catalysed by dTDP-L-rhamnose 4-epimerase: HUW48_14700.

Compounds on the reference map, across all species:
D-Glucose 1-phosphate; dTDP-4-dehydro-beta-L-rhamnose; dTDP-glucose; dTDP-6-deoxy-beta-L-talose; dTDP-L-rhamnose; dTDP-4-amino-4,6-dideoxy-D-glucose; dTDP-D-glucuronate; dTDP-3,4-dioxo-2,6-dideoxy-D-glucose; dTDP-D-fucose; dTDP-4-dimethylamino-4,6-dideoxy-5-C-methyl-D-allose; dTDP-4-oxo-5-C-methyl-L-rhamnose; dTDP-4-amino-4,6-dideoxy-5-C-methyl-D-allose; dTDP-4-oxo-6-deoxy-D-glucose; dTDP-3-oxo-6-deoxy-D-glucose; dTDP-3-oxo-4,6-dideoxy-D-glucose; dTDP-3-amino-3,4,6-trideoxy-D-glucose; dTDP-D-desosamine; dTDP-6-deoxy-D-allose; dTDP-3-methyl-4-oxo-2,6-dideoxy-L-allose; dTDP-L-mycarose; Maltol; dTDP-L-megosamine; dTDP-L-olivose; dTDP-L-oleandrose; dTDP-4-oxo-2,6-dideoxy-D-glucose; dTDP-3-amino-3,6-dideoxy-D-glucose; dTDP-4-oxo-6-deoxy-D-allose; dTDP-4-oxo-2,6-dideoxy-L-mannose; dTDP-4-oxo-2,6-dideoxy-D-allose; dTDP-D-mycaminose; dTDP-3-amino-2,3,6-trideoxy-4-keto-D-glucose; dTDP-5-dimethyl-L-lyxose; dTDP-3-oxo-2,6-dideoxy-D-glucose; dTDP-2,6-dideoxy-D-kanosamine; dTDP-D-angolosamine; dTDP-4-oxo-2,3,6-trideoxy-D-glucose; dTDP-4-amino-2,3,4,6-tetradeoxy-D-glucose; dTDP-D-forosamine; dTDP-3-methyl-4-oxo-2,6-dideoxy-D-glucose; dTDP-3-amino-3,6-dideoxy-alpha-D-galactopyranose; dTDP-3-dimethylamino-3,6-dideoxy-alpha-D-galactopyranose; dTDP-3-dehydro-6-deoxy-alpha-D-galactopyranose; dTDP-3-acetamido-3,6-dideoxy-alpha-D-galactopyranose; dTDP-alpha-D-fucofuranose; dTDP-3-O-methyl-4-oxo-2,6-dideoxy-L-mannose; dTDP-3-N,N-dimethylamino-2,3,6-trideoxy-4-keto-D-glucose; dTDP-3-N,N-dimethylamino-4-oxo-2,3,6-trideoxy-L-allose; dTDP-4-hydroxyamino-4,6-dideoxy-alpha-D-glucose; dTDP-4-deoxy-4-thio-alpha-D-digitoxose; dTDP-3-O-methyl-beta-L-rhamnose; dTDP-4-oxo-alpha-D-xylose; dTDP-4-oxo-2-deoxy-alpha-D-pentos-2-ene; dTDP-4-oxo-2-deoxy-beta-L-xylose; dTDP-4-amino-2,4-dideoxy-beta-L-xylose; dTDP-4-methylamino-2,4-dideoxy-beta-L-xylose; dTDP-4-ethylamino-3-O-methyl-2,4-dideoxy-L-threo-pentopyranose; dTDP-3-methyl-4-oxo-alpha-D-ribopyranose; dTDP-madurosamine

Modules complete in this genome:
dTDP-L-Rha biosynthesis, Glc-1P => dTDP-L-Rha (M00793)

Related pathways:
Novobiocin biosynthesis; Amino sugar and nucleotide sugar metabolism; Streptomycin biosynthesis
